Pathway: Arachidonic acid metabolism - Paraglaciecola mesophila
KEGG pathway pmes00590
Organism: Paraglaciecola mesophila (Prokaryotes > Bacteria > other Gammaproteobacteria > Paraglaciecola)
Derived from the reference map by orthology, which does not show that the pathway is active here.
Class: Metabolism > Lipid metabolism

[Reactions]
Phosphatidylcholine <=> Arachidonate. Phosphatidylcholine + H2O <=> 1-Acyl-sn-glycero-3-phosphocholine + Arachidonate (R01317, EC 3.1.1.4). Catalysed by phospholipase A1/A2: FX988_00484.
Leukotriene A4 => Leukotriene B4. Leukotriene A4 + H2O <=> Leukotriene B4 (R03057, EC 3.3.2.6). Catalysed by leukotriene-A4 hydrolase: FX988_03803.
